Isomerases: racemases and epimerases (EC 5.1) in the metabolic network rhea_ASPFU of Aspergillus fumigatus (strain ATCC MYA-4609 / CBS 101355 / FGSC A1100 / Af293) (Neosartorya fumigata)

- NAD(P)H-hydrate epimerase: (6S)-NADHX <=> (6R)-NADHX [generic compartment 1]. Genes: AFUA_5G08360. EC 5.1.99.6
- NAD(P)H-hydrate epimerase: (6S)-NADPHX <=> (6R)-NADPHX [generic compartment 1]. Genes: AFUA_5G08360. EC 5.1.99.6
